Organism: Punica granatum
Source: MapMan bin assignment (PLAZA 5.0)

Genes assigned to this bin (2):
- PGR031G0268
- PGR031G2841

MapMan bin: External stimuli response > pathogen > defense mechanisms > defensin activities > defensin (PDF1)
Identifier: 26.9.3.2.1
Parent bin: External stimuli response > pathogen > defense mechanisms > defensin activities
